# Pbr016995.1 targets

Organism: Pyrus bretschneideri
Source: PlantRegMap
Method: promoter motif matches that lie in conserved elements or pass the FunTFBS conservation filter

Targets with a functional binding site (FunTFBS) (1):
Pbr034162.1

Targets with a motif in a conserved element (9):
Pbr010633.1, Pbr012461.1, Pbr019693.1, Pbr038188.1, Pbr027836.1, Pbr013358.1, Pbr015997.1, Pbr023965.1, Pbr041819.1
